Cornified envelope formation - Populus nigra (Lombardy poplar)
KEGG pathway pnz04382
Organism: Populus nigra (Lombardy poplar) (Eukaryotes > Plants > Eudicots > Willow family)
The steps and any description are KEGG's general ones. This genome's genes are matched to them by orthology.
Class: Organismal Systems > Development and regeneration

[Genes]
* 133675494: long chain base biosynthesis protein 2a-like [K00654; EC 2.3.1.50]
* 133676197: long chain base biosynthesis protein 1-like [K00654; EC 2.3.1.50]
* 133678588: long chain base biosynthesis protein 2a [K00654; EC 2.3.1.50]
* 133678639: long chain base biosynthesis protein 1-like [K00654; EC 2.3.1.50]
* 133678612: serine/threonine-protein phosphatase 2A 65 kDa regulatory subunit A beta isoform-like [K03456]
* 133697371: serine/threonine-protein phosphatase 2A 65 kDa regulatory subunit A beta isoform [K03456]
* 133705471: serine/threonine-protein phosphatase 2A 65 kDa regulatory subunit A beta isoform-like [K03456]
* 133670408: serine/threonine protein phosphatase 2A 55 kDa regulatory subunit B beta isoform-like [K04354]
* 133674607: serine/threonine protein phosphatase 2A 55 kDa regulatory subunit B beta isoform-like isoform X1 [K04354]
* 133676159: serine/threonine protein phosphatase 2A 55 kDa regulatory subunit B beta isoform-like [K04354]
* 133688367: serine/threonine protein phosphatase 2A 55 kDa regulatory subunit B beta isoform-like isoform X1 [K04354]
* 133701621: serine/threonine protein phosphatase 2A 55 kDa regulatory subunit B beta isoform-like isoform X1 [K04354]
* 133676119: serine/threonine-protein phosphatase PP2A catalytic subunit-like [K04382; EC 3.1.3.16]
* 133676777: serine/threonine-protein phosphatase PP2A-4 catalytic subunit-like [K04382; EC 3.1.3.16]
* 133678643: serine/threonine-protein phosphatase PP2A catalytic subunit-like [K04382; EC 3.1.3.16]
* 133689013: serine/threonine-protein phosphatase PP2A-4 catalytic subunit isoform X1 [K04382; EC 3.1.3.16]
* 133695490: serine/threonine-protein phosphatase PP2A-3 catalytic subunit [K04382; EC 3.1.3.16]
* 133697250: serine/threonine-protein phosphatase PP2A catalytic subunit-like [K04382; EC 3.1.3.16]
* 133701798: serine/threonine-protein phosphatase PP2A-2 catalytic subunit [K04382; EC 3.1.3.16]
* 133705097: serine/threonine-protein phosphatase PP2A catalytic subunit [K04382; EC 3.1.3.16]
* 133697709: 3-dehydrosphinganine reductase TSC10A-like [K04708; EC 1.1.1.102]
* 133668448: serine/threonine protein phosphatase 2A regulatory subunit B''beta-like isoform X1 [K11583]
* 133669978: serine/threonine protein phosphatase 2A regulatory subunit B''beta-like [K11583]
* 133692093: serine/threonine protein phosphatase 2A regulatory subunit B''alpha-like isoform X1 [K11583]
* 133693219: serine/threonine protein phosphatase 2A regulatory subunit B''alpha-like isoform X1 [K11583]
* 133697550: probable serine/threonine-protein phosphatase 2A regulatory subunit B'' subunit TON2 [K11583]
* 133671563: serine/threonine protein phosphatase 2A 57 kDa regulatory subunit B' theta isoform-like [K11584]
* 133674529: serine/threonine protein phosphatase 2A 57 kDa regulatory subunit B' kappa isoform-like [K11584]
* 133674738: serine/threonine protein phosphatase 2A 57 kDa regulatory subunit B' kappa isoform-like isoform X1 [K11584]
* 133677386: serine/threonine protein phosphatase 2A 57 kDa regulatory subunit B' beta isoform-like [K11584]
* 133680021: serine/threonine protein phosphatase 2A 57 kDa regulatory subunit B' beta isoform-like isoform X1 [K11584]
* 133682364: serine/threonine protein phosphatase 2A 59 kDa regulatory subunit B' gamma isoform [K11584]
* 133689697: serine/threonine protein phosphatase 2A 57 kDa regulatory subunit B' kappa isoform-like [K11584]
* 133689920: serine/threonine protein phosphatase 2A 57 kDa regulatory subunit B' beta isoform [K11584]
* 133692682: serine/threonine protein phosphatase 2A 59 kDa regulatory subunit B' gamma isoform-like isoform X1 [K11584]
* 133697093: serine/threonine protein phosphatase 2A 57 kDa regulatory subunit B' theta isoform-like [K11584]
* 133697287: serine/threonine protein phosphatase 2A 57 kDa regulatory subunit B' theta isoform-like [K11584]
* 133705250: serine/threonine protein phosphatase 2A 57 kDa regulatory subunit B' theta isoform-like [K11584]
* 133705371: serine/threonine protein phosphatase 2A 57 kDa regulatory subunit B' theta isoform-like [K11584]
* 133668558: uncharacterized protein LOC133668558 [K17108; EC 3.2.1.45]
* 133698402: uncharacterized protein LOC133698402 isoform X1 [K17108; EC 3.2.1.45]
* 133701836: uncharacterized protein LOC133701836 [K17108; EC 3.2.1.45]
* 133702357: uncharacterized protein LOC133702357 isoform X1 [K17108; EC 3.2.1.45]
